Organism: Saccharum spontaneum
Source: MapMan bin assignment (PLAZA 5.0)

Genes assigned to this bin (8):
Sspon.02G0019300-4D, Sspon.03G0003790-1A, Sspon.02G0019300-3C, Sspon.03G0003790-4D, Sspon.02G0019300-1A, Sspon.02G0019300-2B, Sspon.03G0003790-3C, Sspon.03G0003790-2B

MapMan bin: Secondary metabolism > phenolics > p-coumaroyl-CoA biosynthesis > cinnamate 4-hydroxylase (C4H)
Identifier: 9.2.1.2
Parent bin: Secondary metabolism > phenolics > p-coumaroyl-CoA biosynthesis
